UDP-alpha-D-glucuronate biosynthesis in Bradyrhizobium centrolobii

Class: Nucleotide-sugar biosynthesis. Proteins placed by automatic annotation (unreviewed entries).

Sub-pathway: UDP-alpha-D-glucuronate from UDP-alpha-D-glucose
Step 1 of 1: UDP-glucose 6-dehydrogenase (EC 1.1.1.22). Genes: AYJ54_46290 (A0A176Z0R6), AYJ54_43375 (A0A176Z2V4)
  UDP-alpha-D-glucose + 2 NAD(+) + H2O = UDP-alpha-D-glucuronate + 2 NADH + 3 H(+) [RHEA:23596]
